Organism: Homo sapiens

Components:
1. SRSF10 (Serine/arginine-rich splicing factor 10, UniProt O75494)
2. HNRNPC (Heterogeneous nuclear ribonucleoproteins C1/C2, UniProt P07910)
3. CLK1 (Dual specificity protein kinase CLK1, UniProt P49759)
4. NCBP1 (Nuclear cap-binding protein subunit 1, UniProt Q09161)
5. TRA2A (Transformer-2 protein homolog alpha, UniProt Q13595)
6. SRSF7 (Serine/arginine-rich splicing factor 7, UniProt Q16629)
7. RBBP6 (E3 ubiquitin-protein ligase RBBP6, UniProt Q7Z6E9)
8. YTHDC1 (YTH domain-containing protein 1, UniProt Q96MU7)
9. SRSF8 (Serine/arginine-rich splicing factor 8, UniProt Q9BRL6)
10. SRRT (Serrate RNA effector molecule homolog, UniProt Q9BXP5)
11. MKRN1 (E3 ubiquitin-protein ligase makorin-1, UniProt Q9UHC7)
12. RALY (RNA-binding protein Raly, UniProt Q9UKM9)
13. PAIP2B (Polyadenylate-binding protein-interacting protein 2B, UniProt Q9ULR5)

hu.MAP: huMAP3_06081.1
Evidence: machine learning method evidence used in automatic assertion (ECO:0008004)

Complex: Predicted complex CLK1-HNRNPC-MKRN1-NCBP1 and others
Complex Portal accession: CPX-11908